Gluconeogenesis in Erythrobacter sanguineus

Class: Carbohydrate biosynthesis. Proteins placed by automatic annotation (unreviewed entries).

Member: glucose-6-phosphate isomerase (EC 5.3.1.9). Genes: pgi (SAMN02745193_00456, A0A1M7RUR7)
  alpha-D-glucose 6-phosphate = beta-D-fructose 6-phosphate [RHEA:11816]
Member: triose-phosphate isomerase (EC 5.3.1.1). Genes: tpiA (SAMN02745193_01043, A0A1M7S678)
  D-glyceraldehyde 3-phosphate = dihydroxyacetone phosphate [RHEA:18585]
Member: phosphoenolpyruvate carboxykinase (ATP) (EC 4.1.1.49). Genes: pckA (SAMN02745193_00103, A0A1M7RQB4)
  oxaloacetate + ATP = phosphoenolpyruvate + ADP + CO2 [RHEA:18617]
